Lipopolysaccharide biosynthesis in Acinetobacter pittii WC 136
Subsystem of AGORA2 Acinetobacter pittii WC 136, a genome-scale metabolic model of Acinetobacter pittii WC 136, version 2.01. It holds 30 reactions and 12 genes.

- D-Arabinose 5-phosphate + Water + Phosphoenolpyruvate <-> 3-Deoxy-D-manno-octulosonate 8-phosphate + hydrogenphosphate in the cytosol. 3-deoxy-D-manno-octulosonic-acid 8-phosphate synthease, reversible (EC 2.5.1.55), encoded by Acinetobacter_pittii_WC_136__.RAST.CDS.3490.
- Water + 3-Deoxy-D-manno-octulosonate 8-phosphate -> 3-Deoxy-D-manno-2-octulosonate + hydrogenphosphate in the cytosol. 3-deoxy-manno-octulosonate-8-phosphatase (EC 3.1.3.45), encoded by Acinetobacter_pittii_WC_136__.RAST.CDS.4101.
- CTP + 3-Deoxy-D-manno-2-octulosonate -> CMP-3-deoxy-D-manno-octulosonate + Diphosphate in the cytosol. 3-deoxy-manno-octulosonate cytidylyltransferase (EC 2.7.7.38), encoded by Acinetobacter_pittii_WC_136__.RAST.CDS.3651.
- CMP-3-deoxy-D-manno-octulosonate + KDO-lipid IV(A) <-> CMP + proton + KDO(2)-lipid IV(A) in the cytosol. 3-deoxy-D-manno-octulosonic acid transferase (EC 2.4.99.13), no gene assigned.
- Dodecanoyl-ACP (n-C12:0ACP) + KDO(2)-lipid IV(A) -> acyl carrier protein + KDO(2)-lipid IV(A) with laurate in the cytosol. Endotoxin Synthesis (lauroyl transferase) (EC 2.3.1.-), encoded by Acinetobacter_pittii_WC_136__.RAST.CDS.2452 or Acinetobacter_pittii_WC_136__.RAST.CDS.1943 or Acinetobacter_pittii_WC_136__.RAST.CDS.642.
- KDO(2)-lipid IV(A) with laurate + Myristoyl-ACP (n-C14:0ACP) -> acyl carrier protein + KDO(2)-lipid (A) in the cytosol. Endotoxin Synthesis (myristoyl transferase) (EC 2.3.1.-), no gene assigned.
- ADP-L-glycero-D-manno-heptose + KDO(2)-lipid (A) -> ADP + proton + heptosyl-kdo2-lipidA in the cytosol. heptosyltransferase I (LPS core synthesis) (EC 2.4.1.-), no gene assigned.
- ADP-L-glycero-D-manno-heptose + heptosyl-kdo2-lipidA -> ADP + proton + heptosyl-heptosyl-kdo2-lipidA in the cytosol. heptosyltransferase II (LPS core synthesis) (EC 2.4.1.-), no gene assigned.
- ATP + heptosyl-heptosyl-kdo2-lipidA -> ADP + proton + phospho-heptosyl-heptosyl-kdo2-lipidA in the cytosol. LPS heptose kinase I (LPS core synthesis) (EC 2.7.1.166), no gene assigned.
- ADP-L-glycero-D-manno-heptose + phospho-heptosyl-heptosyl-kdo2-lipidA -> ADP + proton + heptosyl-phospho-heptosyl-heptosyl-kdo2-lipidA in the cytosol. heptosyltransferase III (LPS core synthesis) (EC 2.4.1.-), no gene assigned.
- ATP + heptosyl-phospho-heptosyl-heptosyl-kdo2-lipidA -> ADP + proton + phospho-heptosyl-phospho-heptosyl-heptosyl-kdo2-lipidA in the cytosol. LPS heptose kinase II (LPS core synthesis) (EC 2.7.1.167), no gene assigned.
- CMP-3-deoxy-D-manno-octulosonate + phospho-heptosyl-phospho-heptosyl-heptosyl-kdo2-lipidA -> CMP + proton + kdo-phospho-heptosyl-phospho-heptosyl-heptosyl-kdo2-lipidA in the cytosol. 3-deoxy-D-manno-octulosonic acid transferase III (LPS core biosynthesis) (EC 2.4.99.12), no gene assigned.
- dTDP-L-rhamnose + kdo-phospho-heptosyl-phospho-heptosyl-heptosyl-kdo2-lipidA -> dTDP + proton + inner core oligosaccharide lipid A (E coli) in the cytosol. rhamnosyltransferase I (LPS core biosynthesis) (EC 2.4.1.-), no gene assigned.
- inner core oligosaccharide lipid A (E coli) + UDPglucose -> glucosyl-inner core oligosaccharide lipid A + proton + UDP in the cytosol. glucosyltransferase I (LPS core synthesis) (EC 2.4.1.-), no gene assigned.
- glucosyl-inner core oligosaccharide lipid A + UDPglucose -> galactosyl-glucosyl-inner core oligosaccharide lipid A + proton + UDP in the cytosol. galactosyltransferase I (LPS core synthesis) (EC 2.4.1.-), no gene assigned.
- galactosyl-glucosyl-inner core oligosaccharide lipid A + UDPglucose -> glucosyl-galactosyl-glucosyl-inner core oligosaccharide lipid A + proton + UDP in the cytosol. glucosyltransferase II (LPS core synthesis) (EC 2.4.1.-), no gene assigned.
- glucosyl-galactosyl-glucosyl-inner core oligosaccharide lipid A + UDPglucose -> glucosyl-glucosyl-galactosyl-glucosyl-inner core oligosaccharide lipid A + proton + UDP in the cytosol. glucosyltransferase III (LPS core synthesis) (EC 2.4.1.-), no gene assigned.
- ADP-L-glycero-D-manno-heptose + glucosyl-glucosyl-galactosyl-glucosyl-inner core oligosaccharide lipid A -> ADP + core oligosaccharide lipid A + proton in the cytosol. heptosyltransferase IV (LPS core synthesis) (EC 2.4.1.56), no gene assigned.
- CMP-3-deoxy-D-manno-octulosonate + 2,3,23-Tetrakis(beta-hydroxymyristoyl)-D-glucosaminyl-1,6-beta-D-glucosamine 1,4-bisphosphate -> CMP + proton + KDO-lipid IV(A) in the cytosol. 3-deoxy-D-manno-octulosonic acid transferase (EC 2.4.99.12), no gene assigned.
- Sedoheptulose 7-phosphate <-> D-Glycero-D-manno-heptose 7-phosphate in the cytosol. sedoheptulose 7-phosphate isomerase (reversible) (EC 5.3.1.-), no gene assigned.
- ATP + D-Glycero-D-manno-heptose 7-phosphate -> ADP + D-Glycero-D-manno-heptose 1,7-bisphosphate + proton in the cytosol. D-glycero-D-manno-heptose 7-phosphate kinase (EC 2.7.1.167, 2.7.7.70), no gene assigned.
- D-Glycero-D-manno-heptose 1,7-bisphosphate + Water -> D-Glycero-D-manno-heptose 1-phosphate + hydrogenphosphate in the cytosol. D-glycero-D-manno-heptose 1,7-bisphosphate phosphatase (EC 3.1.3.82, 3.1.3.83), no gene assigned.
- ATP + D-Glycero-D-manno-heptose 1-phosphate + proton -> ADP-D-glycero-D-manno-heptose + Diphosphate in the cytosol. D-glycero-D-manno-hepose 1-phosphate adenyltransferase (EC 2.7.1.167, 2.7.7.70), no gene assigned.
- ADP-D-glycero-D-manno-heptose -> ADP-L-glycero-D-manno-heptose in the cytosol. ADP-D-glycero-D-manno-heptose epimerase (EC 5.1.3.20), no gene assigned.
- dTDP-4-dehydro-6-deoxy-L-mannose(2-) + proton + Nicotinamide adenine dinucleotide phosphate - reduced <-> dTDP-L-rhamnose + Nicotinamide adenine dinucleotide phosphate in the cytosol. dTDP-4-dehydrorhamnose reductase, reversible (EC 1.1.1.133), encoded by Acinetobacter_pittii_WC_136__.RAST.CDS.3397.
- Water + UDP-3-O-(3-hydroxytetradecanoyl)-N-acetylglucosamine -> Acetate + UDP-3-O-(3-hydroxytetradecanoyl)-D-glucosamine in the cytosol. UDP-3-O-acetylglucosamine deacetylase (EC 3.5.1.108), encoded by Acinetobacter_pittii_WC_136__.RAST.CDS.3904.
- (R)-3-Hydroxytetradecanoyl-[acyl-carrier protein] + UDP-3-O-(3-hydroxytetradecanoyl)-D-glucosamine -> acyl carrier protein + proton + UDP-2,3-bis(3-hydroxytetradecanoyl)glucosamine in the cytosol. UDP-3-O-(3-hydroxymyristoyl)glucosamine acyltransferase (EC 2.3.1.191), encoded by Acinetobacter_pittii_WC_136__.RAST.CDS.1115.
- 2,3-Bis(3-hydroxytetradecanoyl)-beta-D-glucosaminyl 1-phosphate + UDP-2,3-bis(3-hydroxytetradecanoyl)glucosamine -> proton + Lipid A Disaccharide + UDP in the cytosol. Lipid A disaccaride synthase (EC 2.4.1.182), encoded by Acinetobacter_pittii_WC_136__.RAST.CDS.4081.
- ATP + Lipid A Disaccharide -> ADP + proton + 2,3,23-Tetrakis(beta-hydroxymyristoyl)-D-glucosaminyl-1,6-beta-D-glucosamine 1,4-bisphosphate in the cytosol. Tetraacyldisaccharide 4kinase (EC 2.7.1.130), encoded by Acinetobacter_pittii_WC_136__.RAST.CDS.3652.
- Water + UDP-2,3-bis(3-hydroxytetradecanoyl)glucosamine -> 2 proton + 2,3-Bis(3-hydroxytetradecanoyl)-beta-D-glucosaminyl 1-phosphate + UMP in the cytosol. UDP-sugar hydrolase (EC 3.6.1.45), encoded by Acinetobacter_pittii_WC_136__.RAST.CDS.4014.